Creatine biosynthesis in Ophiocordyceps polyrhachis-furcata BCC 54312

Class: Amine and polyamine biosynthesis. Proteins placed by automatic annotation (unreviewed entries).

Other members. Genes: L249_1446 (A0A367L448)
